Organism: Pseudarthrobacter equi. Proteins placed by automatic annotation (unreviewed entries).

Sub-pathway: L-alanine and anthranilate from L-kynurenine
Step 1 of 1: kynureninase (EC 3.7.1.3). Genes: SAMN04489743_1766 (A0A1H1XTU9)
  3-hydroxy-L-kynurenine + H2O = 3-hydroxyanthranilate + L-alanine + H(+) [RHEA:25143]
  L-kynurenine + H2O = anthranilate + L-alanine + H(+) [RHEA:16813]

Pathway: L-kynurenine degradation (amino-acid degradation) in Pseudarthrobacter equi.
